2,3-cis-flavanols biosynthesis

Organism: Zea mays CML322
Source: MaizeGDB_E2P2_CML322 E2P2 pathway table (computationally predicted pathway/genome database)

Reactions in order:
1. (-)-epigallocatechin + 2 NADP+ => delphinidin + 2 NADPH + 3 H+ (EC 1.3.1.77; RXN-9723)
   no enzyme is linked to this step in the database
2. (-)-epiafzelechin + 2 NADP+ => 3 H+ + pelargonidin + 2 NADPH (EC 1.3.1.77; RXN-9724)
   no enzyme is linked to this step in the database
3. (-)-epicatechin + 2 NADP+ => cyanidin + 2 NADPH + 3 H+ (EC 1.3.1.77; RXN-9725)
   enzyme: anthocyanidin reductase [(2R,3R)-flavan-3-ol-forming], encoded by Zm00025ab339170

Genes (1): Zm00025ab339170

Identifier: PWY-6035
Synonyms: 2,3-cis-flavan-3-ols biosynthesis
Pathway class: Flavonol Biosynthesis; Metabolic Clusters
Linked pathways: pelargonidin -> anthocyanin biosynthesis; cyanidin -> anthocyanin biosynthesis
Evidence in the reference record: experimental
References: PMID 12532018

Summary (from the reference record of this pathway):
Flavonoids are highly diverse class of plant plant polyphenols (with about 9000 compounds have been identified so far [PMID 16137727] that impart much of the color and flavor of fruits and vegetables. They exhibit a wide range of biological functions in higher plants such as UV protection, flower coloration, and antimicrobial a activity [PMID 11130659]. They also exhibit antioxidant and anticancer properties [PMID 12224601] [PMID 18645020]. The flavan-3-ol also referred to as flavanols represent a classs of flavonoids. They are the building blocks of condensed tannins. They exhibit numerous potentially beneficial medicinal properties. They show antioxidant and free radical scavenging [PMID 14733505], anticarcinogenic [PMID 11448533] and cardioprotective properties. It has recently been shown that epicatechin present in dark chocolate has potential to promote cardiovascular health in humans Flavan-3-ols exist in two sterioisofoms namely 2,3-trans-flavan-3-ols and 2,3-cis-flavan-3-ols. Anthocyanidin reductase converts anthocyanidins to their corresponding 2,3-cis-flavan-3-ols.
